Glycogen biosynthesis in Mastigocoleus testarum BC008

Class: Glycan biosynthesis. Proteins placed by automatic annotation (unreviewed entries).

Member: glucose-1-phosphate adenylyltransferase (EC 2.7.7.27). Genes: glgC (BC008_01610, A0A0V7ZVN2)
  alpha-D-glucose 1-phosphate + ATP + H(+) = ADP-alpha-D-glucose + diphosphate [RHEA:12120]
Member: starch synthase (EC 2.4.1.21). Genes: glgA (BC008_19005, A0A0V7ZRB6)
  [(1->4)-alpha-D-glucosyl](n) + ADP-alpha-D-glucose = [(1->4)-alpha-D-glucosyl](n+1) + ADP + H(+) [RHEA:18189]
Other members. Genes: glgB (BC008_02960, A0A0V7ZX13)
